# Nitrotoluene degradation - Cryobacterium arcticum
KEGG pathway cart00633
Organism: Cryobacterium arcticum (Prokaryotes > Bacteria > Actinomycetota > Cryobacterium)
Projected from a reference pathway through KEGG orthologs, so not all of it need apply to this organism.
Class: Metabolism > Xenobiotics biodegradation and metabolism

Reactions:
Trinitrotoluene => 4-Hydroxylamino-2,6-dinitrotoluene. Trinitrotoluene + 2 NADPH + 2 H+ <=> 4-Hydroxylamino-2,6-dinitrotoluene + 2 NADP+ + H2O (R08014, EC 1.-.-.-). Catalysed by N-ethylmaleimide reductase: PA27867_0920, PA27867_3380.
Trinitrotoluene => 4-Hydroxylamino-2,6-dinitrotoluene. Trinitrotoluene + 2 NADH + 2 H+ <=> 4-Hydroxylamino-2,6-dinitrotoluene + 2 NAD+ + H2O (R08017, EC 1.-.-.-). Catalysed by N-ethylmaleimide reductase: PA27867_0920, PA27867_3380.
Trinitrotoluene => 2-Hydroxylamino-4,6-dinitrotoluene. Trinitrotoluene + 2 NADH + 2 H+ <=> 2-Hydroxylamino-4,6-dinitrotoluene + 2 NAD+ + H2O (R08042, EC 1.-.-.-). Catalysed by N-ethylmaleimide reductase: PA27867_0920, PA27867_3380.
